Organism: Stenotrophomonas beteli. Proteins placed by automatic annotation (unreviewed entries).

Sub-pathway: glutathione from L-cysteine and L-glutamate
Step 2 of 2: glutathione synthase (EC 6.3.2.3). Genes: gshB (ARC23_19110, A0A0R0AYC2)
  gamma-L-glutamyl-L-cysteine + glycine + ATP = glutathione + ADP + phosphate + H(+) [RHEA:13557]

Pathway: glutathione biosynthesis (sulfur metabolism) in Stenotrophomonas beteli.
